EMBL GEMs Pseudarthrobacter chlorophenolicus A6: Nucleotide Metabolism
Organism: Pseudarthrobacter chlorophenolicus A6
3 reactions and 3 genes.
The model file names no subsystems; reactions are grouped by the subsystem or pathway that their identifiers have in BiGG, VMH, KEGG or MetaCyc, so a group may be only a fragment of its pathway.

1. Adenylate kinase (Inorganic triphosphate) (ADK2), EC 2.7.4.3
   AMP + Inorganic triphosphate ⇌ ADP + Diphosphate  (cytosol)
   Genes: WP_015937836.1

2. CMP deaminase (CMPDAi), EC 3.5.4.12
   CMP + H+ + H2O → Ammonium + UMP  (cytosol)
   Genes: WP_050767219.1

3. CTP synthase  NH3 (CTPS1), EC 6.3.4.2
   ATP + Ammonium + UTP → ADP + CTP + 2 H+ + Phosphate  (cytosol)
   Genes: WP_015936727.1